Organism: Triticum turgidum

Inferred computationally, by protein orthology, from the curated rice pathway; names of forms and residue numbers follow that pathway's proteins.

Steps:

Step 1: ent-copalyl diphosphate synthase
Equation: geranylgeranyl diphosphate => ent-copalyl diphosphate
Location: plastid stroma
Enzyme or catalyst: Homologues of ent-kaurene synthase [chloroplast], ent-copalyl diphosphate synthase activity (EC 5.5.1.13)
Where:
  geranylgeranyl diphosphate = 2-trans,6-trans,10-trans-geranylgeranyl diphosphate
  ent-copalyl diphosphate = 5beta,9alpha,10alpha-labda-8(20),13-dien-15-yl diphosphate
  Homologues of ent-kaurene synthase = any of TRITD0Uv1G066470, TRITD7Av1G276400, TRITD0Uv1G066750, TRITD1Bv1G063210, TRITD1Av1G054770, TRITD7Av1G276340

Members (6): TRITD0Uv1G066470, TRITD0Uv1G066750, TRITD1Av1G054770, TRITD1Bv1G063210, TRITD7Av1G276340, TRITD7Av1G276400

Name of the pathway: Ent-kaurene biosynthesis
Plant Reactome R-TTU-1119348; GO: ent-kaurene biosynthetic process (GO:0033332)

Part of: Secondary metabolism